Pathway: Carbapenem biosynthesis - Stutzerimonas degradans
KEGG pathway sdeg00332
Organism: Stutzerimonas degradans (Prokaryotes > Bacteria > other Gammaproteobacteria > Stutzerimonas)
Genes are placed on KEGG's reference pathway by orthology. The organism may not use every step.
Class: Metabolism > Biosynthesis of other secondary metabolites

Carbapenems are broad-spectrum beta-lactam antibiotics, which are often considered as the antibiotics of last resort. A naturally occurring carbapenem, thienamycin, was first discovered in Streptomyces cattleya. This diagram shows how a simple carbapenem, carbapenem-3-carboxylate, is synthesized from malonyl-CoA and pyrroline-5-carboxylate. For structurally complex carbapenems, such as thienamycin, olivanic acid, epi-thienamycin and carbapenems of the OA-6129 group, uncertainty remains about the mechanism and timing for the inversion of the C-5 carbapenam bridgehead, the desaturation of the C-2/C-3 bond and the attachment of the C-2 and C-6 side chains.

## Reactions
L-Glutamate => L-Glutamyl 5-phosphate. ATP + L-Glutamate <=> ADP + L-Glutamyl 5-phosphate (R00239, EC 2.7.2.11). Catalysed by glutamate 5-kinase: GOM96_13890.
L-Glutamyl 5-phosphate => L-Glutamate 5-semialdehyde. L-Glutamate 5-semialdehyde + Orthophosphate + NADP+ <=> L-Glutamyl 5-phosphate + NADPH + H+ (R03313, EC 1.2.1.41). Catalysed by glutamate-5-semialdehyde dehydrogenase: GOM96_08150.
